RNA processing > RNA modification > tRNA methylation > tRNA cytidine-methyltransferase (TRM140)
Acer truncatum, MapMan bin assignment (PLAZA 5.0)

Identifier: 16.5.7.13
Parent bin: RNA processing > RNA modification > tRNA methylation

Genes assigned to this bin (2):
- Atru.chr1.3803
- Atru.chr7.1933
